Lipoprotein biosynthesis (signal peptide cleavage) in Microscilla marina ATCC 23134

Class: Protein modification. Proteins placed by automatic annotation (unreviewed entries).

Other members. Genes: lspA (M23134_03182, A1ZGC7), lspA (M23134_03183, A1ZGC8), lspA (M23134_06781, A1ZWQ3)
